Beta-alanine metabolism in Eubacterium pyruvativorans KHPC4
Subsystem of AGORA2 Eubacterium pyruvativorans KHPC4, a genome-scale metabolic model of Eubacterium pyruvativorans KHPC4, version 2.01. It holds 4 reactions and 3 genes.

reaction | equation | compartment | EC | gene rule | PMID
Aminobutyraldehyde Dehydrogenase | 4-Aminobutanal + H2O + NAD+ => 4-Aminobutanoate + 2 H+ + NADH | cytosol | 1.2.1.-, 1.2.1.19, 1.2.1.3 | BM268_RS09700 or BM268_RS00080 | -
4-Aminobutyraldehyde:nad[c]+ oxidoreductase | 4-Aminobutanal + H2O + NADP+ <=> 4-Aminobutanoate + 2 H+ + NADPH | cytosol | 1.2.1.3 | BM268_RS00080 or BM268_RS09700 | -
Aspartate 1-Decarboxylase | L-aspartate + H+ => beta-alanine + CO2 | cytosol | 4.1.1.11, 4.1.1.15 | BM268_RS00580 | -
Beta-Aminopropion Aldehyde:NAD+ Oxidoreductase | beta-Aminopropion aldehyde + H2O + NAD+ => beta-alanine + 2 H+ + NADH | cytosol | - | BM268_RS09700 or BM268_RS00080 | -